Selenocysteinyl-tRNA(Sec) biosynthesis in Bifidobacterium cuniculi

Class: Aminoacyl-tRNA biosynthesis. Proteins placed by automatic annotation (unreviewed entries).

Sub-pathway: L-seryl-tRNA(Sec) from L-serine and tRNA(Sec)
Step 1 of 1: serine--tRNA ligase (EC 6.1.1.11). Genes: serS (BCUN_1554, A0A087ALY7)
  tRNA(Ser) + L-serine + ATP = L-seryl-tRNA(Ser) + AMP + diphosphate + H(+) [RHEA:12292]
  tRNA(Sec) + L-serine + ATP = L-seryl-tRNA(Sec) + AMP + diphosphate + H(+) [RHEA:42580]
